A KEGG organism pathway
Organism: Tautonia plasticadhaerens (Prokaryotes > Bacteria > Planctomycetota > Tautonia)
Projected from a reference pathway through KEGG orthologs, so not all of it need apply to this organism.

Reaction sequence 1:
1. Sedoheptulose 7-phosphate <=> D-glycero-beta-D-manno-Heptose 7-phosphate (R05645, EC 5.3.1.28). Catalysed by D-sedoheptulose 7-phosphate isomerase: gmhA1_1 (ElP_41680), gmhA1_2 (ElP_46510).
2. D-glycero-beta-D-manno-Heptose 7-phosphate => D-glycero-beta-D-manno-Heptose 1,7-bisphosphate. ATP + D-glycero-beta-D-manno-Heptose 7-phosphate <=> ADP + D-glycero-beta-D-manno-Heptose 1,7-bisphosphate (R05646, EC 2.7.1.167). Catalysed by D-beta-D-heptose 7-phosphate kinase / D-beta-D-heptose 1-phosphate adenosyltransferase: hldE_1 (ElP_40830), hldE_2 (ElP_41890).
3. D-glycero-beta-D-manno-Heptose 1,7-bisphosphate => D-glycero-beta-D-manno-Heptose 1-phosphate. D-glycero-beta-D-manno-Heptose 1,7-bisphosphate + H2O <=> D-glycero-beta-D-manno-Heptose 1-phosphate + Orthophosphate (R05647, EC 3.1.3.82). Catalysed by D-glycero-D-manno-heptose 1,7-bisphosphate phosphatase: gmhB (ElP_41880).
4. D-glycero-beta-D-manno-Heptose 1-phosphate => ADP-D-glycero-beta-D-manno-heptose. ATP + D-glycero-beta-D-manno-Heptose 1-phosphate <=> Diphosphate + ADP-D-glycero-beta-D-manno-heptose (R05644, EC 2.7.7.70). Catalysed by D-beta-D-heptose 7-phosphate kinase / D-beta-D-heptose 1-phosphate adenosyltransferase: hldE_1, hldE_2.
5. ADP-D-glycero-beta-D-manno-heptose <=> ADP-L-glycero-beta-D-manno-heptose (R05176, EC 5.1.3.20). Catalysed by ADP-L-glycero-D-manno-heptose 6-epimerase: hldD (ElP_40820).

Reaction sequence 2:
1. D-Ribulose 5-phosphate <=> D-Arabinose 5-phosphate. D-Arabinose 5-phosphate <=> D-Ribulose 5-phosphate (R01530, EC 5.3.1.13). Catalysed by arabinose-5-phosphate isomerase: kdsD (ElP_14360).
2. D-Arabinose 5-phosphate => 3-Deoxy-D-manno-octulosonate 8-phosphate. 3-Deoxy-D-manno-octulosonate 8-phosphate + Orthophosphate <=> Phosphoenolpyruvate + D-Arabinose 5-phosphate + H2O (R03254, EC 2.5.1.55). Catalysed by 2-dehydro-3-deoxyphosphooctonate aldolase (KDO 8-P synthase): kdsA (ElP_62780).
3. 3-Deoxy-D-manno-octulosonate 8-phosphate => 3-Deoxy-D-manno-octulosonate. 3-Deoxy-D-manno-octulosonate 8-phosphate + H2O <=> 3-Deoxy-D-manno-octulosonate + Orthophosphate (R03350, EC 3.1.3.45). Catalysed by 3-deoxy-D-manno-octulosonate 8-phosphate phosphatase (KDO 8-P phosphatase): kdsC (ElP_14370).
4. 3-Deoxy-D-manno-octulosonate => CMP-3-deoxy-D-manno-octulosonate. CTP + 3-Deoxy-D-manno-octulosonate <=> Diphosphate + CMP-3-deoxy-D-manno-octulosonate (R03351, EC 2.7.7.38). Catalysed by 3-deoxy-manno-octulosonate cytidylyltransferase (CMP-KDO synthetase): kpsU (ElP_44220).

Reaction sequence 3:
1. D-Glucose 1-phosphate => dTDP-glucose. dTTP + D-Glucose 1-phosphate <=> Diphosphate + dTDP-glucose (R02328, EC 2.7.7.24). Catalysed by glucose-1-phosphate thymidylyltransferase: rmlA1 (ElP_09520).
2. dTDP-glucose => dTDP-4-oxo-6-deoxy-D-glucose. dTDP-glucose <=> dTDP-4-oxo-6-deoxy-D-glucose + H2O (R06513, EC 4.2.1.46). Catalysed by dTDP-glucose 4,6-dehydratase: rffG (ElP_09530), ElP_24070.
3. dTDP-4-oxo-6-deoxy-D-glucose <=> dTDP-4-dehydro-beta-L-rhamnose (R06514, EC 5.1.3.13). Catalysed by dTDP-4-dehydrorhamnose 3,5-epimerase: rfbC (ElP_09510).
4. dTDP-4-dehydro-beta-L-rhamnose => dTDP-L-rhamnose. dTDP-L-rhamnose + NADP+ <=> dTDP-4-dehydro-beta-L-rhamnose + NADPH + H+ (R02777, EC 1.1.1.133). Catalysed by dTDP-4-dehydrorhamnose reductase: rfbD_1 (ElP_44910), rfbD_2 (ElP_62150).

Reaction sequence 4:
1. GDP-mannose => GDP-4-dehydro-6-deoxy-D-mannose. GDP-mannose <=> GDP-4-dehydro-6-deoxy-D-mannose + H2O (R00888, EC 4.2.1.47). Catalysed by GDPmannose 4,6-dehydratase: gmd (ElP_16980).
2. GDP-4-dehydro-6-deoxy-D-mannose => GDP-6-deoxy-D-mannose. GDP-6-deoxy-D-mannose + NAD+ <=> GDP-4-dehydro-6-deoxy-D-mannose + NADH + H+ (R03397, EC 1.1.1.281). Catalysed by GDP-4-dehydro-6-deoxy-D-mannose reductase: rmd_4 (ElP_70320). Alternatively: GDP-6-deoxy-D-mannose + NADP+ <=> GDP-4-dehydro-6-deoxy-D-mannose + NADPH + H+ (R03399, EC 1.1.1.281). Catalysed by GDP-4-dehydro-6-deoxy-D-mannose reductase: rmd_4.

Reaction sequence 5 (genes listed for only part of it):
1. Sedoheptulose 7-phosphate <=> D-glycero-alpha-D-manno-Heptose 7-phosphate (R09769, EC 5.3.1.28). Catalysed by D-sedoheptulose 7-phosphate isomerase: gmhA1_1, gmhA1_2.
2. D-glycero-alpha-D-manno-Heptose 7-phosphate => D-glycero-alpha-D-manno-Heptose 1,7-bisphosphate. D-glycero-alpha-D-manno-Heptose 7-phosphate + ATP <=> D-glycero-alpha-D-manno-Heptose 1,7-bisphosphate + ADP (R09770, EC 2.7.1.168). Catalysed by D-glycero-alpha-D-manno-heptose-7-phosphate kinase: hddA (ElP_75810).
3. D-glycero-alpha-D-manno-Heptose 1,7-bisphosphate => D-glycero-alpha-D-manno-Heptose 1-phosphate. D-glycero-alpha-D-manno-Heptose 1,7-bisphosphate + H2O <=> D-glycero-alpha-D-manno-Heptose 1-phosphate + Orthophosphate (R09771, EC 3.1.3.83). Catalysed by D-glycero-D-manno-heptose 1,7-bisphosphate phosphatase: gmhB.
4. D-glycero-alpha-D-manno-Heptose 1-phosphate => GDP-D-glycero-alpha-D-manno-heptose. Reaction R09772. No gene is listed for this step.

Further reactions:
- UDP-glucose => UDP-glucuronate. UDP-glucose + H2O + 2 NAD+ <=> UDP-glucuronate + 2 NADH + 2 H+ (R00286, EC 1.1.1.22). Catalysed by UDPglucose 6-dehydrogenase: tuaD (ElP_53100).
- D-Glucose 1-phosphate <=> CDP-glucose. CTP + D-Glucose 1-phosphate <=> Diphosphate + CDP-glucose (R00956, EC 2.7.7.33). Catalysed by glucose-1-phosphate cytidylyltransferase: rfbF (ElP_33790).
- CDP-4-dehydro-6-deoxy-D-glucose => CDP-4-dehydro-3,6-dideoxy-D-glucose. CDP-4-dehydro-3,6-dideoxy-D-glucose + NAD+ + H2O <=> CDP-4-dehydro-6-deoxy-D-glucose + NADH + H+ (R03391, EC 1.17.1.1). Catalysed by CDP-4-dehydro-6-deoxyglucose reductase, E1: vioA (ElP_33760).
- CDP-4-dehydro-6-deoxy-D-glucose => CDP-4-dehydro-3,6-dideoxy-D-glucose. CDP-4-dehydro-3,6-dideoxy-D-glucose + NADP+ + H2O <=> CDP-4-dehydro-6-deoxy-D-glucose + NADPH + H+ (R03392, EC 1.17.1.1). Catalysed by CDP-4-dehydro-6-deoxyglucose reductase, E1: vioA.
- CDP-3,6-dideoxy-D-glucose <=> CDP-3,6-dideoxy-D-mannose (R04266, EC 5.1.3.10). Catalysed by CDP-paratose 2-epimerase: rfbE (ElP_36520).
- UDP-N-acetyl-alpha-D-glucosamine => UDP-N-acetyl-2-amino-2-deoxy-D-glucuronate. UDP-N-acetyl-alpha-D-glucosamine + 2 NAD+ + H2O <=> UDP-N-acetyl-2-amino-2-deoxy-D-glucuronate + 2 NADH + 2 H+ (R00421, EC 1.1.1.136). Catalysed by UDP-N-acetyl-D-glucosamine dehydrogenase: wbpA_1 (ElP_51640).
- UDP-N-acetyl-2-amino-2-deoxy-D-glucuronate => UDP-2-acetamido-2-deoxy-alpha-D-ribo-hex-3-uluronate. UDP-N-acetyl-2-amino-2-deoxy-D-glucuronate + NAD+ <=> UDP-2-acetamido-2-deoxy-alpha-D-ribo-hex-3-uluronate + NADH + H+ (R10140, EC 1.1.1.335). Catalysed by UDP-N-acetyl-2-amino-2-deoxyglucuronate dehydrogenase: gfo_2 (ElP_20190).
- GDP-4-dehydro-6-deoxy-D-mannose => GDP-L-fucose. GDP-L-fucose + NADP+ <=> GDP-4-dehydro-6-deoxy-D-mannose + NADPH + H+ (R05692, EC 1.1.1.271). Catalysed by GDP-L-fucose synthase: fcl (ElP_15030).
- UDP-N-acetyl-alpha-D-glucosamine <=> UDP-N-acetyl-D-mannosamine (R00420, EC 5.1.3.14). Catalysed by UDP-N-acetylglucosamine 2-epimerase (non-hydrolysing): wecB (ElP_21740).
- D-Mannose 1-phosphate <=> GDP-mannose. GTP + D-Mannose 1-phosphate <=> Diphosphate + GDP-mannose (R00885, EC 2.7.7.13). Catalysed by mannose-1-phosphate guanylyltransferase: manC (ElP_46380).
- D-Glucose 1-phosphate <=> UDP-glucose. UTP + D-Glucose 1-phosphate <=> Diphosphate + UDP-glucose (R00289, EC 2.7.7.9). Catalysed by UTP--glucose-1-phosphate uridylyltransferase: gtaB (ElP_51670).
- N-Acetyl-alpha-D-glucosamine 1-phosphate => UDP-N-acetyl-alpha-D-glucosamine. UTP + N-Acetyl-alpha-D-glucosamine 1-phosphate <=> Diphosphate + UDP-N-acetyl-alpha-D-glucosamine (R00416, EC 2.7.7.23). Catalysed by UDP-N-acetylglucosamine/UDP-N-acetylgalactosamine diphosphorylase: ElP_46410; bifunctional UDP-N-acetylglucosamine pyrophosphorylase / glucosamine-1-phosphate N-acetyltransferase: glmU (ElP_10620).

This pathway is O-Antigen nucleotide sugar biosynthesis - Tautonia plasticadhaerens.
KEGG pathway tpla00541
Class: Metabolism > Glycan biosynthesis and metabolism

Modules complete in this genome:
- CMP-KDO biosynthesis, ribulose-5P => CMP-KDO (M00063)
- ADP-LDmanHep biosynthesis, sedoheptulose-7P => ADP-LDmanHep (M00064)
- dTDP-L-Rha biosynthesis, Glc-1P => dTDP-L-Rha (M00793)
- GDP-L-Fuc biosynthesis, GDP-Man => GDP-L-Fuc (M01016)
- GDP-D-Rha biosynthesis, GDP-Man => GDP-D-Rha (M01018)
